Carbohydrate-active enzymes of one genome, by CAZy family (locus or protein name [GenBank protein]).
Glycoside Hydrolases (GH) in 77 proteins; GlycosylTransferases (GT) in 58 proteins; Polysaccharide Lyases (PL) in 2 proteins; Carbohydrate Esterases (CE) in 7 proteins; Auxiliary Activitys (AA) in 5 proteins; Carbohydrate-Binding Modules (CBM) in 41 proteins

GH1
  I6J39_14815 [QRV28436.1]
  I6J39_28710 [QRV30847.1]
  I6J39_11315 [QRV27835.1]
GH2
  I6J39_01755 [QRV26156.1]
GH3
  I6J39_20100 [QRV29343.1]
  I6J39_11070 [QRV27791.1]
  I6J39_24305 [QRV30064.1]
GH4
  I6J39_30950 [QRV31251.1]
  I6J39_10585 [QRV27709.1]
GH5
  I6J39_24570 [QRV30107.1]
  I6J39_29175 [QRV32313.1]
GH6
  I6J39_25105 [QRV30205.1]
  I6J39_00405 [QRV25906.1]
GH13
  I6J39_08195 [QRV27312.1]
  I6J39_25240 (TreS) [QRV30231.1]
  I6J39_25245 [QRV30232.1]
  I6J39_28735 (TreY) [QRV30851.1]
GH13+CBM20
  I6J39_08185 [QRV27310.1]
GH13+CBM41+CBM41+CBM48+GH13
  I6J39_08180 (PulA) [QRV27309.1]
GH15
  I6J39_06340 [QRV26966.1]
  I6J39_06060 [QRV26916.1]
GH16
  I6J39_02400 [QRV26268.1]
  I6J39_08520 [QRV27366.1]
GH18
  I6J39_01085 [QRV26037.1]
  I6J39_23495 [QRV29927.1]
GH18+CBM5
  I6J39_04345 [QRV26601.1]
GH20
  I6J39_12060 [QRV27963.1]
  I6J39_22260 [QRV29716.1]
GH23
  I6J39_18610 [QRV29088.1]
GH25
  I6J39_00880 [QRV25996.1]
  I6J39_24640 [QRV30120.1]
GH29
  I6J39_28715 [QRV30848.1]
GH31
  I6J39_04100 [QRV26555.1]
GH33
  I6J39_22385 [QRV32201.1]
GH35
  I6J39_07100 [QRV27107.1]
GH43
  I6J39_33690 [QRV32370.1]
GH64
  I6J39_25975 [QRV32273.1]
  I6J39_31280 [QRV31311.1]
GH65+CBM32
  I6J39_23480 [QRV29926.1]
GH77
  I6J39_10525 (MalQ) [QRV27701.1]
GH81
  I6J39_14795 [QRV32061.1]
GH84+CBM32
  I6J39_10535 [QRV31980.1]
GH101+CBM51
  I6J39_25980 [QRV30363.1]
GH109
  I6J39_03100 [QRV26386.1]
GH114
  I6J39_00545 [QRV25931.1]
  I6J39_34720 [QRV32505.1]
GH135
  I6J39_34725 [QRV32506.1]
GH136
  I6J39_33815 [QRV32373.1]
GH154
  I6J39_33825 [QRV31781.1]
GH171
  I6J39_05615 [QRV26835.1]
GH178
  I6J39_08680 [QRV27393.1]
GH183
  I6J39_03840 [QRV26513.1]
GH184
  I6J39_23805 [QRV29976.1]
  I6J39_25970 [QRV30362.1]
GHnc
  I6J39_06980 [QRV27086.1]
  I6J39_00725 [QRV25965.1]
  I6J39_31105 [QRV31281.1]
  I6J39_32725 [QRV31581.1]
  I6J39_06205 [QRV26940.1]
  I6J39_23240 [QRV29888.1]
GHnc+CBM50
  I6J39_32110 [QRV31467.1]
  I6J39_12910 [QRV28111.1]
  I6J39_12905 [QRV28110.1]
GT1
  I6J39_28780 (MgT) [QRV30860.1]
  I6J39_29850 [QRV31055.1]
  I6J39_31945 [QRV31435.1]
  I6J39_30880 [QRV31238.1]
  I6J39_29670 [QRV31020.1]
GT2
  I6J39_28055 [QRV30729.1]
  I6J39_25095 [QRV32258.1]
  I6J39_04230 [QRV26579.1]
  I6J39_32570 [QRV31553.1]
  I6J39_12260 [QRV27997.1]
  I6J39_28655 [QRV32308.1]
  I6J39_10200 [QRV27646.1]
  I6J39_17725 [QRV28952.1]
  I6J39_28425 [QRV30797.1]
  I6J39_29735 [QRV31032.1]
  I6J39_12280 [QRV28001.1]
  I6J39_03775 [QRV26501.1]
  I6J39_01925 [QRV26184.1]
  I6J39_12245 [QRV27994.1]
  I6J39_01235 [QRV26064.1]
  I6J39_22400 [QRV29739.1]
  I6J39_27685 [QRV30661.1]
GT4
  I6J39_32760 [QRV31588.1]
  I6J39_04730 [QRV26676.1]
  I6J39_12250 [QRV27995.1]
  I6J39_08690 [QRV27395.1]
  I6J39_05950 [QRV26896.1]
  I6J39_02910 [QRV31860.1]
  I6J39_28030 [QRV30724.1]
  I6J39_28050 [QRV30728.1]
  I6J39_06080 [QRV26920.1]
  I6J39_07770 [QRV27230.1]
  I6J39_32785 [QRV31593.1]
  I6J39_28375 [QRV30788.1]
  I6J39_19000 (MshA) [QRV29154.1]
  I6J39_02500 [QRV26285.1]
  I6J39_34750 (PelF) [QRV32511.1]
GT20
  I6J39_14985 [QRV28461.1]
GT28
  I6J39_07515 (MurG) [QRV27183.1]
GT35
  I6J39_25250 (GlgP) [QRV30233.1]
GT39
  I6J39_13375 [QRV28192.1]
GT51
  I6J39_23290 [QRV29897.1]
  I6J39_15295 [QRV28519.1]
  I6J39_17240 [QRV28865.1]
  I6J39_11735 [QRV27903.1]
GT81
  I6J39_14980 [QRV32068.1]
GT87
  I6J39_08775 [QRV31936.1]
GT119
  I6J39_07520 (FtsW) [QRV27184.1]
  I6J39_10255 (RodA) [QRV27657.1]
  I6J39_16565 [QRV28743.1]
  I6J39_24735 [QRV30138.1]
GT121
  I6J39_32775 [QRV31591.1]
GTnc
  I6J39_02920 [QRV26359.1]
  I6J39_31370 [QRV32345.1]
  I6J39_08505 [QRV27364.1]
  I6J39_32465 [QRV31532.1]
  I6J39_12255 [QRV27996.1]
  I6J39_12550 [QRV28050.1]
PL8
  I6J39_33470 [QRV31722.1]
PL31
  I6J39_06950 [QRV27080.1]
CE4
  I6J39_15900 [QRV28625.1]
  I6J39_24635 [QRV32251.1]
  I6J39_32250 [QRV31493.1]
CE9
  I6J39_19380 (NagA) [QRV29223.1]
CE14
  I6J39_22825 (McA) [QRV29816.1]
  I6J39_23720 (MshB) [QRV29962.1]
  I6J39_03755 [QRV26498.1]
AA10
  I6J39_00660 [QRV25952.1]
  I6J39_05785 [QRV26868.1]
  I6J39_21000 [QRV29506.1]
  I6J39_11475 [QRV27863.1]
  I6J39_11300 [QRV27833.1]
CBM2+GH18
  I6J39_03685 [QRV26489.1]
  I6J39_24930 [QRV30172.1]
CBM5+GH19
  I6J39_15585 [QRV28570.1]
  I6J39_15580 [QRV28569.1]
CBM6
  I6J39_30485 [QRV31168.1]
CBM11+GH3
  I6J39_25830 [QRV30337.1]
CBM12
  I6J39_19405 [QRV29227.1]
  I6J39_19410 [QRV32143.1]
CBM13
  I6J39_17985 [QRV28993.1]
  I6J39_32615 [QRV31561.1]
  I6J39_30425 [QRV31156.1]
  I6J39_09130 [QRV31947.1]
  I6J39_25370 [QRV30252.1]
  I6J39_23310 [QRV29901.1]
CBM16+GH18
  I6J39_26740 [QRV30495.1]
  I6J39_23080 [QRV32214.1]
CBM25+CBM25+GH13
  I6J39_01720 [QRV26149.1]
CBM32
  I6J39_31980 [QRV31442.1]
CBM35
  I6J39_00360 [QRV25898.1]
  I6J39_19370 [QRV29221.1]
CBM42
  I6J39_03800 [QRV26506.1]
  I6J39_32610 [QRV31560.1]
CBM48+GH13
  I6J39_25230 (GlgB) [QRV30229.1]
  I6J39_28740 (GlgX) [QRV30852.1]
  I6J39_28705 (TreZ) [QRV30846.1]
  I6J39_25325 (GlgX) [QRV32260.1]
CBM50
  I6J39_31440 [QRV31340.1]
  I6J39_25425 [QRV30263.1]
CBM50+GHnc
  I6J39_33005 [QRV31634.1]
CBMnc
  I6J39_18005 [QRV28997.1]
CBMnc+GH92
  I6J39_28305 [QRV30777.1]

Together, these records describe Streptomyces californicus FDAARGOS_1209.